Mycolic acid biosynthesis - Vibrio gigantis
KEGG pathway vgi00074
Organism: Vibrio gigantis (Prokaryotes > Bacteria > other Gammaproteobacteria > Vibrio)
Derived from the reference map by orthology, which does not show that the pathway is active here.
Only part of this genome's gene assignments is listed here.
Class: Metabolism > Lipid metabolism

## Reactions
  Malonyl-CoA + Acyl-carrier protein => Malonyl-[acyl-carrier protein]. Malonyl-CoA + Acyl-carrier protein <=> CoA + Malonyl-[acyl-carrier protein] (R01626, EC 2.3.1.39). Catalysed by [acyl-carrier-protein] S-malonyltransferase: fabD (MID13_10485).
  Apo-[acyl-carrier protein] => Acyl-carrier protein. CoA + Apo-[acyl-carrier protein] <=> Adenosine 3',5'-bisphosphate + Acyl-carrier protein (R01625, EC 2.7.8.7). Catalysed by holo-[acyl-carrier protein] synthase: acpS (MID13_13095); enterobactin synthetase component D / holo-[acyl-carrier protein] synthase: MID13_07360.
